Organism: Sphaerotilus natans subsp. natans DSM 6575. Proteins placed by automatic annotation (unreviewed entries).

Member: cysteine desulfurase (EC 2.8.1.7). Genes: iscS (X805_39140, A0A059KGB4), iscS (X805_35000, A0A059KIG9)
  (sulfur carrier)-H + L-cysteine = (sulfur carrier)-SH + L-alanine [RHEA:43892]

Pathway: iron-sulfur cluster biosynthesis (cofactor biosynthesis) in Sphaerotilus natans subsp. natans DSM 6575.
